Arginine and proline metabolism - Streptococcus pantholopis
KEGG pathway spat00330
Organism: Streptococcus pantholopis (Prokaryotes > Bacteria > Bacilli > Streptococcus)
Derived from the reference map by orthology, which does not show that the pathway is active here.
Class: Metabolism > Amino acid metabolism

Proline biosynthesis, glutamate => proline (module M00015, complete in this genome):
1) L-Glutamate => L-Glutamyl 5-phosphate. ATP + L-Glutamate <=> ADP + L-Glutamyl 5-phosphate (R00239, EC 2.7.2.11). Catalysed by glutamate 5-kinase: A0O21_01515.
2) L-Glutamyl 5-phosphate => L-Glutamate 5-semialdehyde. L-Glutamate 5-semialdehyde + Orthophosphate + NADP+ <=> L-Glutamyl 5-phosphate + NADPH + H+ (R03313, EC 1.2.1.41). Catalysed by glutamate-5-semialdehyde dehydrogenase: A0O21_01520.
3) L-Glutamate 5-semialdehyde <=> (S)-1-Pyrroline-5-carboxylate. L-Glutamate 5-semialdehyde <=> (S)-1-Pyrroline-5-carboxylate + H2O (R03314). Non-enzymatic.
4) (S)-1-Pyrroline-5-carboxylate <=> L-Proline. L-Proline + NADP+ <=> (S)-1-Pyrroline-5-carboxylate + NADPH + H+ (R01251, EC 1.5.1.2). Catalysed by pyrroline-5-carboxylate reductase: A0O21_10390.

Further reactions:
- (S)-1-Pyrroline-5-carboxylate <=> L-Proline. L-Proline + NAD+ <=> (S)-1-Pyrroline-5-carboxylate + NADH + H+ (R01248, EC 1.5.1.2). Catalysed by pyrroline-5-carboxylate reductase: A0O21_10390.
- Agmatine => N-Carbamoylputrescine. Agmatine + H2O <=> N-Carbamoylputrescine + Ammonia (R01416, EC 3.5.3.12). Catalysed by agmatine deiminase: A0O21_09215.
- L-1-Pyrroline-3-hydroxy-5-carboxylate => Hydroxyproline. Hydroxyproline + NAD+ <=> L-1-Pyrroline-3-hydroxy-5-carboxylate + NADH + H+ (R03291, EC 1.5.1.2). Catalysed by pyrroline-5-carboxylate reductase: A0O21_10390.
- L-1-Pyrroline-3-hydroxy-5-carboxylate => Hydroxyproline. Hydroxyproline + NADP+ <=> L-1-Pyrroline-3-hydroxy-5-carboxylate + NADPH + H+ (R03293, EC 1.5.1.2). Catalysed by pyrroline-5-carboxylate reductase: A0O21_10390.

Modules complete in this genome:
- Proline biosynthesis, glutamate => proline (M00015)
